Flp/Tad pili in Candidatus Electrothrix communis

Genome GCA_030644725.1 (Thermodesulfobacteriota); 1 of 12 orthologous groups present.

- TadD, Flp/Tad pilus assembly pilotin TadD, contains TPR repeats (COG5010): QTN59_00340 (WLE97288.1, 406 aa), QTN59_01110 (WLE97439.1, 703 aa), QTN59_03105 (WLE97829.1, 607 aa), QTN59_04865 (WLE98164.1, 163 aa), QTN59_09830 (WLE99119.1, 652 aa), QTN59_20220 (WLE96987.1, 1327 aa)
Not found in this genome: CpaA (COG4960), CpaB (COG3745), CpaC (COG4964), CpaE (COG4963), CpaF (COG4962), Flp (COG3847), RcpB (COG6008), TadB (COG4965), TadC (COG2064), TadE (COG4961), TadF (COG6007)
